Fatty acid biosynthesis in Nakamurella flava

Class: Lipid metabolism. Proteins placed by automatic annotation (unreviewed entries).

Member: beta-ketoacyl-[acyl-carrier-protein] synthase III (EC 2.3.1.180). Genes: fabH (FDO65_05605, A0A4U6QKW1)
  malonyl-[ACP] + acetyl-CoA + H(+) = 3-oxobutanoyl-[ACP] + CO2 + CoA [RHEA:12080]
Other members. Genes: acpP (FDO65_05610, A0A4U6QKU2), FDO65_03555 (A0A4V6CTW7)
